Coenzyme metabolism > phylloquinone biosynthesis > salvage phytyl-diphosphate biosynthesis > phytyl-phosphate kinase (VTE6)
Triticum dicoccoides, MapMan bin assignment (PLAZA 5.0)

Identifier: 7.14.1.1
Parent bin: Coenzyme metabolism > phylloquinone biosynthesis > salvage phytyl-diphosphate biosynthesis

Genes assigned to this bin (2):
- TRIDC3BG047310
- TRIDC3AG041860
